MapMan bin: RNA processing > pre-mRNA splicing > U6-associated LSm accessory ribonucleoprotein complex > component LSm6
Species: Schrenkiella parvula
Database: MapMan bin assignment (PLAZA 5.0)
Identifier: 16.2.3.6
Parent bin: RNA processing > pre-mRNA splicing > U6-associated LSm accessory ribonucleoprotein complex

Genes assigned to this bin (2):
- Sp5g03330
- Sp4g25890
